A KEGG organism pathway
Organism: Legionella pneumophila Corby (Prokaryotes > Bacteria > other Gammaproteobacteria > Legionella)
Derived from the reference map by orthology, which does not show that the pathway is active here.

[Reactions]
  D-Ornithine <=> 5-Amino-2-oxopentanoic acid. D-Ornithine + 2-Oxo acid <=> 5-Amino-2-oxopentanoic acid + D-Amino acid (R02459, EC 2.6.1.21). Catalysed by D-alanine transaminase: ala (LPC_0929).
  D-Arginine <=> 5-Guanidino-2-oxopentanoate. D-Arginine + 2-Oxo acid <=> 5-Guanidino-2-oxopentanoate + D-Amino acid (R02924, EC 2.6.1.21). Catalysed by D-alanine transaminase: ala.
  L-Alanine <=> D-Alanine (R00401, EC 5.1.1.1). Catalysed by alanine racemase: LPC_2554.
  D-Alanine <=> Pyruvate. D-Alanine + 2-Oxoglutarate <=> Pyruvate + D-Glutamate (R01148, EC 2.6.1.21). Catalysed by D-alanine transaminase: ala.
  D-Alanine => D-Alanyl-D-alanine. ATP + 2 D-Alanine <=> ADP + Orthophosphate + D-Alanyl-D-alanine (R01150, EC 6.3.2.4). Catalysed by D-alanine-D-alanine ligase: ddlA (LPC_0529).
  D-Alanine <=> Pyruvate. D-Amino acid + Pyruvate <=> 2-Oxo acid + D-Alanine (R01344, EC 2.6.1.21). Catalysed by D-alanine transaminase: ala.
  D-Glutamine => D-Glutamate. D-Glutamine + H2O <=> D-Glutamate + Ammonia (R01579, EC 3.5.1.2). Catalysed by glutaminase: LPC_0319; phosphoribosylformylglycinamidine synthase subunit PurQ / glutaminase: purQ (LPC_1107).
  D-Glutamate => UDP-N-acetylmuramoyl-L-alanyl-D-glutamate. ATP + UDP-N-acetylmuramoyl-L-alanine + D-Glutamate <=> ADP + Orthophosphate + UDP-N-acetylmuramoyl-L-alanyl-D-glutamate (R02783, EC 6.3.2.9). Catalysed by UDP-N-acetylmuramoylalanine--D-glutamate ligase: murD (LPC_0525).
  N-Acetyl-D-glutamate <=> N-Acetyl-L-glutamate (R13097, EC 5.1.1.25). Catalysed by L-Ala-D/L-Glu epimerase / N-acetyl-D-glutamate racemase: LPC_1429.
  L-Glutamate <=> D-Glutamate (R00260, EC 5.1.1.3). Catalysed by glutamate racemase: murI (LPC_1775).
  D-Phenylalanine <=> Phenylpyruvate. D-Phenylalanine + 2-Oxoglutarate <=> Phenylpyruvate + D-Glutamate (R01582, EC 2.6.1.21). Catalysed by D-alanine transaminase: ala.
  LL-2,6-Diaminoheptanedioate <=> meso-2,6-Diaminoheptanedioate (R02735, EC 5.1.1.7). Catalysed by diaminopimelate epimerase: dapF (LPC_2978).
  meso-2,6-Diaminoheptanedioate => L-Lysine. meso-2,6-Diaminoheptanedioate <=> L-Lysine + CO2 (R00451, EC 4.1.1.20). Catalysed by bifunctional diaminopimelate decarboxylase / aspartate kinase: LPC_1255.
  D-Lysine => 6-Amino-2-oxohexanoate. D-Lysine + 2-Oxo acid <=> 6-Amino-2-oxohexanoate + D-Amino acid (R02851, EC 2.6.1.21). Catalysed by D-alanine transaminase: ala.

Name of this pathway: D-Amino acid metabolism - Legionella pneumophila Corby
KEGG pathway lpc00470
Class: Metabolism > Metabolism of other amino acids
